Organism: Brevibacterium aurantiacum. Proteins placed by automatic annotation (unreviewed entries).

Sub-pathway: L-histidine from 5-phospho-alpha-D-ribose 1-diphosphate
Step 1 of 9: ATP phosphoribosyltransferase (EC 2.4.2.17). Genes: hisG (BAUR9175_00092, A0A1D7W4G5), hisG (FO013_06665, A0A556CKN1)
  1-(5-phospho-beta-D-ribosyl)-ATP + diphosphate = 5-phospho-alpha-D-ribose 1-diphosphate + ATP [RHEA:18473]
Step 2 of 9: phosphoribosyl-ATP diphosphatase (EC 3.6.1.31). Genes: hisE (BAUR9175_00093, A0A1D7W4I8), hisE (FO013_06670, A0A556CKA8)
  1-(5-phospho-beta-D-ribosyl)-ATP + H2O = 1-(5-phospho-beta-D-ribosyl)-5'-AMP + diphosphate + H(+) [RHEA:22828]
Step 3 of 9: phosphoribosyl-AMP cyclohydrolase (EC 3.5.4.19); phosphoribosyl-ATP diphosphatase (EC 3.6.1.31). Genes: hisI (BAUR9175_00087, A0A1D7W4C2), hisI (FO013_06640, A0A556CKA7)
  1-(5-phospho-beta-D-ribosyl)-5'-AMP + H2O = 1-(5-phospho-beta-D-ribosyl)-5-[(5-phospho-beta-D-ribosylamino)methylideneamino]imidazole-4-carboxamide [RHEA:20049]
  1-(5-phospho-beta-D-ribosyl)-ATP + H2O = 1-(5-phospho-beta-D-ribosyl)-5'-AMP + diphosphate + H(+) [RHEA:22828]
Step 4 of 9: 1-(5-phosphoribosyl)-5-[(5-phosphoribosylamino)methylideneamino]imidazole-4-carboxamide isomerase (EC 5.3.1.16). Genes: hisA (BAUR9175_01167, A0A1D7W564), priA (FO013_10910, A0A556CFP5)
  1-(5-phospho-beta-D-ribosyl)-5-[(5-phospho-beta-D-ribosylamino)methylideneamino]imidazole-4-carboxamide = 5-[(5-phospho-1-deoxy-D-ribulos-1-ylimino)methylamino]-1-(5-phospho-beta-D-ribosyl)imidazole-4-carboxamide [RHEA:15469]
Step 5 of 9: imidazole glycerol-phosphate synthase (EC 4.3.2.10). Genes: hisF (BAUR9175_00088, A0A2H1HIL5), hisF (FO013_06645, A0A556CK98)
  5-[(5-phospho-1-deoxy-D-ribulos-1-ylimino)methylamino]-1-(5-phospho-beta-D-ribosyl)imidazole-4-carboxamide + L-glutamine = D-erythro-1-(imidazol-4-yl)glycerol 3-phosphate + 5-amino-1-(5-phospho-beta-D-ribosyl)imidazole-4-carboxamide + L-glutamate + H(+) [RHEA:24793]
Step 5 of 9: imidazole glycerol-phosphate synthase (EC 4.3.2.10); glutaminase (EC 3.5.1.2). Genes: hisH (BAUR9175_01166, A0A2H1IC66), hisH (FO013_10905, A0A556CFA1)
  5-[(5-phospho-1-deoxy-D-ribulos-1-ylimino)methylamino]-1-(5-phospho-beta-D-ribosyl)imidazole-4-carboxamide + L-glutamine = D-erythro-1-(imidazol-4-yl)glycerol 3-phosphate + 5-amino-1-(5-phospho-beta-D-ribosyl)imidazole-4-carboxamide + L-glutamate + H(+) [RHEA:24793]
  L-glutamine + H2O = L-glutamate + NH4(+) [RHEA:15889]
Step 6 of 9: imidazoleglycerol-phosphate dehydratase (EC 4.2.1.19). Genes: hisB (BAUR9175_01164, A0A1D7W5E1), hisB (FO013_10895, A0A556CFC1)
  D-erythro-1-(imidazol-4-yl)glycerol 3-phosphate = 3-(imidazol-4-yl)-2-oxopropyl phosphate + H2O [RHEA:11040]
Step 7 of 9: histidinol-phosphate transaminase (EC 2.6.1.9). Genes: hisC (BAUR9175_01564, A0A1D7W6I1), hisC (BAUR9175_01261, A0A2H1IF63), hisC (BAUR9175_01163, A0A2H1ITJ0), hisC (FO013_15445, A0A556C9U3), hisC (FO013_10890, A0A556CFC3), hisC (FO013_08870, A0A556CHJ9)
  L-histidinol phosphate + 2-oxoglutarate = 3-(imidazol-4-yl)-2-oxopropyl phosphate + L-glutamate [RHEA:23744]
Step 8 of 9: histidinol-phosphatase (EC 3.1.3.15). Genes: BAUR9175_01907 (A0A1D7W315), hisN (FO013_14835, A0A556CAZ7)
  L-histidinol phosphate + H2O = L-histidinol + phosphate [RHEA:14465]
Step 9 of 9: histidinol dehydrogenase (EC 1.1.1.23). Genes: hisD (BAUR9175_00241, A0A1D7W4P8), hisD (FO013_17100, A0A556C845)
  L-histidinol + 2 NAD(+) + H2O = L-histidine + 2 NADH + 3 H(+) [RHEA:20641]

Not placed at a step:
Other members. Genes: hisD (FO013_13865, A0A556CCI3)

Pathway: L-histidine biosynthesis (amino-acid biosynthesis) in Brevibacterium aurantiacum.
